Organism: Homo sapiens

Predicted complexes listed under this subunit:
1. ICAM4, [this subunit] [hu.MAP2]

Subunit: MPPE1